Urea degradation in Asanoa hainanensis

Class: Nitrogen metabolism. Proteins placed by automatic annotation (unreviewed entries).

Sub-pathway: CO(2) and NH(3) from urea (urease route)
Step 1 of 1: urease (EC 3.5.1.5). Genes: ureC (SAMN05421812_13317, A0A239PGR6), ureA (SAMN05421812_13315, A0A239PHR3), ureB (SAMN05421812_13316, A0A239PIH9)
  urea + 2 H2O + H(+) = hydrogencarbonate + 2 NH4(+) [RHEA:20557]
